TRNA-queuosine biosynthesis in Sulfitobacter marinus

Class: tRNA modification. Proteins placed by automatic annotation (unreviewed entries).

Member: tRNA-guanosine(34) preQ1 transglycosylase (EC 2.4.2.29). Genes: tgt (SAMN04488040_0590, A0A1I6Q9V1)
  7-aminomethyl-7-carbaguanine + guanosine(34) in tRNA = 7-aminomethyl-7-carbaguanosine(34) in tRNA + guanine [RHEA:24104]
Member: S-adenosylmethionine:tRNA ribosyltransferase-isomerase (EC 2.4.99.17). Genes: queA (SAMN04488040_0539, A0A1I6Q763)
  7-aminomethyl-7-carbaguanosine(34) in tRNA + S-adenosyl-L-methionine = epoxyqueuosine(34) in tRNA + adenine + L-methionine + 2 H(+) [RHEA:32155]
